Propanoyl-CoA degradation in Sodaliphilus pleomorphus

Class: Metabolic intermediate metabolism. Proteins placed by automatic annotation (unreviewed entries).

Sub-pathway: succinyl-CoA from propanoyl-CoA
Step 3 of 3: methylmalonyl-CoA mutase (EC 5.4.99.2). Genes: mutA (FYJ29_05065, A0A6L5XC93)
  (R)-methylmalonyl-CoA = succinyl-CoA [RHEA:22888]
